Organism: Oryza rufipogon
Source: OrufipogonCyc enzyme list, placed on PMN pathways by enzyme name (computationally predicted pathway/genome database)

Steps:
1. 2 ATP + L-glutamine + hydrogen carbonate + H2O => L-glutamate + carbamoyl phosphate + 2 ADP + phosphate + 2 H+ (EC 6.3.5.5)
   enzyme: carbamoyl phosphate synthetase, encoded by ORUFI02G31240, ORUFI01G22550
2. L-aspartate + carbamoyl phosphate => H+ + N-carbamoyl-L-aspartate + phosphate (EC 2.1.3.2)
   enzyme: aspartate carbamoyltransferase, encoded by ORUFI08G08800
3. H+ + N-carbamoyl-L-aspartate => (S)-dihydroorotate + H2O (EC 3.5.2.3)
   enzyme: dihydroorotase, encoded by ORUFI01G33840
4. an electron-transfer quinone + (S)-dihydroorotate [in] => an electron-transfer quinol + orotate [in] (EC 1.3.5.2; location: inner membrane (sensu Gram-negative Bacteria))
   enzyme: dihydroorotate dehydrogenase, encoded by ORUFI04G31240
5. 5-phospho-α-D-ribose 1-diphosphate + orotate => orotidine 5'-phosphate + diphosphate (EC 2.4.2.10)
   enzyme: orotate phosphoribosyltransferase, encoded by ORUFI01G47450
6. orotidine 5'-phosphate + H+ => UMP + CO2 (EC 4.1.1.23)
   enzyme: orotidine-5'-phosphate decarboxylase, encoded by ORUFI01G47450

Genes (6): ORUFI02G31240, ORUFI01G22550, ORUFI08G08800, ORUFI01G33840, ORUFI04G31240, ORUFI01G47450

This is the pathway UMP biosynthesis I

Identifier: PWY-5686
Synonyms: uridine-5'-phosphate biosynthesis I; de novo biosynthesis of uridine-5'-phosphate I; de novo biosynthesis of uridine-5'-monophosphate I
Pathway class: UMP Biosynthesis
Part of: superpathway of pyrimidine deoxyribonucleotides de novo biosynthesis; superpathway of pyrimidine ribonucleotides de novo biosynthesis
Linked pathways: UMP -> UTP and CTP de novo biosynthesis; L-aspartate -> L-aspartate biosynthesis; L-glutamine -> L-glutamine biosynthesis I
Evidence in the reference record: experimental

Summary (from the reference record of this pathway):
General background: Besides purines (see superpathway of purine nucleotides de novo biosynthesis I) pyrimidines represent the other class of nucleotides found in all living organisms. Pyrimidines belong to the most important cellular components involved in growth, development and reproduction of plants as well as a large number of essential metabolic progressions such as interconversions from sugar to polysaccharides to glycoproteins and phospholipids [PMID 12369616] [PMID 14977572] [PMID 16024685] [PMID 16669783]. The de novo biosynthesis of pyrimidine nucleotide (this pathway) appears to be one of the most ancient biochemical pathways as it is evolutionary conserved in all species. Although the enzymatic steps in this pathway are conserved throughout all living beings some differences in the enzymes are perceptible between plants and other organisms. While in plants the first three steps are catalyzed by three different proteins such as in bacteria mammals proceed via one multifunctional protein, i.e. CAD (Carbamoylphosphate/synthase-Aspartate/transcarbamoylase-Dihydroorotase) [PMID 8619816]. But then, the last two steps of the pathway are carried out by a bi-functional enzyme in plants and mammals (UMP synthetase) [PMID 2876681] [PMID 9490773] whereas bacteria express two separate proteins for that purpose. Insofar, the plant pathway in terms of enzymes resembles a chimera between prokaryotes and other eukaryotic organisms. All the enzymatic steps but one takes place in the chloroplast [PMID 16664505]. The one exception is the reaction catalyzed by dihydroorotate dehydrogenase, forming orotate (OA) from dihydroorotate (DHO) that has been found to occur in the mitochondria. Therefore the de novo pyrimidine biosynthesis pathway is distributed between two different subcellular locations implying the involvement of transporters. These transporters have to organize the transport of DHO into and OR out of the mitochondria to provide the UMP synthase with the substrate for the final reaction that forms UMP. So far, none of those transporters have been identified yet but recent research concerning a large family of nucleoside transporters in Arabidopsis thaliana indicate that some of them may be functional complementary to transporters involved in yeast pyrimidine metabolism such as the yeast uracil permease [PMID 12810710]. About the pathway: The de novo pyrimidine nucleotide biosynthetic pathway comprises of six enzymatic steps converting carbamoyl phosphate (CP), aspartate and 5-phosphoribosyl-1-pyrophosphate (PRPP) to the first pyrimidin, i.e. uridine-5'-monophosphate (UMP). The first enzyme, carbamoylphosphate synthase (CPSase) forms carbamoyl-phosphate which is not only an intermediate of pyrimidine synthesis but also a precursor for arginine biosynthesis I (via L-ornithine). The CPAse in plants consists of two subunits which are encoded by different genes. The small subunit (CarA - At3g27740) of CPAse exhibits glutamine amidotransferase activity (EC 6.3.5.5) whereas the large subunit (CarB - At1g29900) catalyzes the CPAse reaction (see ammonium + CO2 + 2 ATP + H2O → carbamoyl-phosphate + 2 ADP + phosphate + 3 H+) and is discussed as having regulatory properties. However, the enzyme has not yet been isolated and functionally characterized in Arabidosis. The next step catalyzed by aspartate transcarbamoylase (ATCase) condensates CP with aspartate and forms carbamoylaspartate (CA) [PMID 8041358] which is cyclizised in the following reaction top form the pyrimidine ring in dihydroorotate. The cDNA of Arabidopsis thaliana encoding for the corresponding enzyme, i.e. dihydroorotase has been isolated but remains to be characterized. The dihydroorotic dehydrogenase, the enzyme oxidizing dihydroorotate to yield orotate has been identified in Arabidopsis by functional complementation of auxotrophic yeast mutants [PMID 1303803] and its purified form shown to be structurally and biochemically different from the corresponding animal enzyme [PMID 12372626]. The final two steps, the condensation of orotate with PRPP forming orotidine 5'-monophosphate (OMP) followed by the decarboylation or OMP to finally form UMP is carried out by the bi-functional UMP synthase. The gene encoding this enzyme merges orotate phosphoribosyltransferase activity (5'-domain) and orotidylate decarboxylase acitivity (3'-domain) which has been shown by functional complementation in yeast mutants deficient in either one of those activities [PMID 8041358]. This step is considered as the rate-limiting step of the overall de novo biosynthesis of pyrimidine nucleotides [PMID 9490773].
